7-cyano-7-deazaguanine biosynthesis in Micromonospora haikouensis

Class: Purine metabolism. Proteins placed by automatic annotation (unreviewed entries).

Member: 6-carboxytetrahydropterin synthase (EC 4.1.2.50). Genes: TK50_15155 (A0A0D0W0U0)
  7,8-dihydroneopterin 3'-triphosphate + H2O = 6-carboxy-5,6,7,8-tetrahydropterin + triphosphate + acetaldehyde + 2 H(+) [RHEA:27966]
